One subsystem of EMBL GEMs Lyngbya aestuarii BL J, a genome-scale metabolic model of Lyngbya aestuarii BL J: 12 reactions and 13 genes.
The model file names no subsystems; reactions are grouped by the subsystem or pathway that their identifiers have in BiGG, VMH, KEGG or MetaCyc, so a group may be only a fragment of its pathway.

reaction | equation | compartment | EC | gene rule | PMID
Alkaline phosphatase  Dihydroneopterin | 2-Amino-4-hydroxy-6-(erythro-1,2,3-trihydroxypropyl)dihydropteridine triphosphate + 3 H2O => Dihydroneopterin + 2 H+ + 3 Phosphate | cytosol | 3.1.3.1 | WP_023067132.1 | -
Glycolaldehyde dehydrogenase | Glycolaldehyde + H2O + NAD+ => Glycolate + 2 H+ + NADH | cytosol | 1.2.1.21 | WP_023065707.1 or WP_023067898.1 or WP_023069382.1 | -
2-amino-4-hydroxy-6-hydroxymethyldihydropteridine diphosphokinase | ATP + 2 Amino 4 hydroxy 6 hydroxymethyl 7 8 dihydropteridine => AMP + H+ + 2 Amino 4 hydroxy 6 hydroxymethyl 7 8 dihydropteridine diphosphate | cytosol | - | WP_023064395.1 | -
Dihydropteroate synthase | 4-Aminobenzoate + 2 Amino 4 hydroxy 6 hydroxymethyl 7 8 dihydropteridine diphosphate => Dihydropteroate + Diphosphate | cytosol | 2.5.1.15 | WP_023064395.1 | -
Aminomethyltransferase | 5-Formyltetrahydrofolate + H+ => H2O + 5,10-Methenyltetrahydrofolate | cytosol | 2.1.2.10 | WP_023064692.1 or WP_023068983.1 | -
Methenyltetrahydrofolate cyclohydrolase | H2O + 5,10-Methenyltetrahydrofolate <=> 10-Formyltetrahydrofolate + H+ | cytosol | 3.5.4.9 | WP_023068350.1 | -
Formyltetrahydrofolate deformylase | 10-Formyltetrahydrofolate + H2O => Formate + H+ + 5,6,7,8-Tetrahydrofolate | cytosol | 3.5.1.10 | WP_023067155.1 | -
Glycine Cleavage System | Glycine + NAD+ + 5,6,7,8-Tetrahydrofolate => CO2 + 5,10-Methylenetetrahydrofolate + NADH + Ammonium | cytosol | 2.1.2.10 | WP_023065517.1 and WP_023065539.1 and WP_023068983.1 and WP_052001767.1 | -
Methylenetetrahydrofolate dehydrogenase (NADP) | 5,10-Methylenetetrahydrofolate + NADP+ <=> 5,10-Methenyltetrahydrofolate + NADPH | cytosol | 1.5.1.5 | WP_023068350.1 | -
Tetrahydrofolate aminomethyltransferase | H2O + 5,10-Methenyltetrahydrofolate => 5-Formyltetrahydrofolate + H+ | cytosol | 2.1.2.10 | - | -
5 formethyltetrahydrofolate cyclo ligase | 5-Formyltetrahydrofolate + ATP => ADP + 5,10-Methenyltetrahydrofolate + Phosphate | cytosol | 6.3.3.2 | WP_023064692.1 | -
5 10 methylenetetrahydrofolatereductase  NADPH | 2 H+ + 5,10-Methylenetetrahydrofolate + NADPH => 5-Methyltetrahydrofolate + NADP+ | cytosol | 1.5.1.20 | WP_023065921.1 | -

Subsystem: Folate Metabolism